Fructose and mannose metabolism - Marinithermus hydrothermalis
KEGG pathway mhd00051
Organism: Marinithermus hydrothermalis (Prokaryotes > Bacteria > Deinococcota > Marinithermus)
Genes are placed on KEGG's reference pathway by orthology. The organism may not use every step.
Class: Metabolism > Carbohydrate metabolism

GDP-Man biosynthesis, Fru-6P => GDP-Man (module M01000, partly present):
(1) D-Fructose 6-phosphate <=> D-Mannose 6-phosphate. D-Mannose 6-phosphate <=> D-Fructose 6-phosphate (R00772, EC 5.3.1.8). Catalysed by mannose-6-phosphate isomerase: Marky_1835.
(2) D-Mannose 6-phosphate <=> D-Mannose 1-phosphate. Reaction R01818. No gene is listed for this step.
(3) D-Mannose 1-phosphate => GDP-mannose. GTP + D-Mannose 1-phosphate <=> Diphosphate + GDP-mannose (R00885, EC 2.7.7.13). Catalysed by mannose-1-phosphate guanylyltransferase: Marky_0493, Marky_0731.

Further reactions:
D-Fructose => D-Fructose 6-phosphate. ATP + D-Fructose <=> ADP + D-Fructose 6-phosphate (R00760, EC 2.7.1.4). Catalysed by fructokinase: Marky_0903.
D-Fructose 6-phosphate => D-Fructose 1,6-bisphosphate. ATP + D-Fructose 6-phosphate <=> ADP + D-Fructose 1,6-bisphosphate (R00756, EC 2.7.1.11). Catalysed by 6-phosphofructokinase 1: Marky_1785.
D-Fructose 1,6-bisphosphate => D-Fructose 6-phosphate. D-Fructose 1,6-bisphosphate + H2O <=> D-Fructose 6-phosphate + Orthophosphate (R00762, EC 3.1.3.11). Catalysed by fructose 1,6-bisphosphate aldolase/phosphatase: Marky_0758; fructose-1,6-bisphosphatase II: Marky_1478.
D-Fructose 1,6-bisphosphate <=> D-Glyceraldehyde 3-phosphate. D-Fructose 1,6-bisphosphate <=> Glycerone phosphate + D-Glyceraldehyde 3-phosphate (R01068, EC 4.1.2.13). Catalysed by fructose 1,6-bisphosphate aldolase/phosphatase: Marky_0758.
D-Glyceraldehyde 3-phosphate <=> Glycerone phosphate (R01015, EC 5.3.1.1). Catalysed by triosephosphate isomerase (TIM): Marky_1209.
D-Fructose 1-phosphate <=> Glycerone phosphate + D-Glyceraldehyde (R02568, EC 4.1.2.13). Catalysed by fructose 1,6-bisphosphate aldolase/phosphatase: Marky_0758.
GDP-mannose => 2-(alpha-D-Mannosyl)-3-phosphoglycerate. GDP-mannose + 3-Phospho-D-glycerate <=> GDP + 2-(alpha-D-Mannosyl)-3-phosphoglycerate (R05768, EC 2.4.1.217). Catalysed by mannosyl-3-phosphoglycerate synthase: Marky_0082.
2-(alpha-D-Mannosyl)-3-phosphoglycerate => 2-O-(alpha-D-Mannosyl)-D-glycerate. 2-(alpha-D-Mannosyl)-3-phosphoglycerate + H2O <=> 2-O-(alpha-D-Mannosyl)-D-glycerate + Orthophosphate (R05790, EC 3.1.3.70). Catalysed by mannosyl-3-phosphoglycerate phosphatase: Marky_0081.
L-Fuculose 1-phosphate => (S)-Lactaldehyde + Glycerone phosphate. L-Fuculose 1-phosphate <=> Glycerone phosphate + (S)-Lactaldehyde (R02262, EC 4.1.2.17). Catalysed by L-fuculose-phosphate aldolase: Marky_0448.
